Butanoate metabolism in Paracoccus halophilus JCM 14014
Subsystem of EMBL GEMs Paracoccus halophilus JCM 14014, a genome-scale metabolic model of Paracoccus halophilus JCM 14014. It holds 3 reactions and 2 genes.
The model file names no subsystems; reactions are grouped by the subsystem or pathway that their identifiers have in BiGG, VMH, KEGG or MetaCyc, so a group may be only a fragment of its pathway.

- Nicotinamide adenine dinucleotide + R Acetoin -> H+ + Nicotinamide adenine dinucleotide - reduced + Diacetyl in the cytosol. Acetoin dehydrogenase (EC 1.1.1.303), encoded by WP_036741273.1.
- Nicotinamide adenine dinucleotide phosphate + R Acetoin -> H+ + Nicotinamide adenine dinucleotide phosphate - reduced + Diacetyl in the cytosol. Acetoin dehydrogenase, encoded by WP_036741273.1.
- CO2 + H2O <-> H+ + Bicarbonate in the cytosol. HCO3 equilibration reaction (EC 4.2.1.1), encoded by WP_036739080.1 (can also be spontaneous).

Genes: WP_036741273.1, WP_036739080.1